One subsystem of Path2Models BMID000000141392, a genome-scale metabolic model of Trichoplax adhaerens: 13 reactions and 15 genes.
The model assigns no subsystems; reactions are grouped by the KEGG pathway of their KEGG reaction, so a group may be only a fragment of its pathway. Arrows are two-way because the pipeline did not curate directions.

- 2-oxoglutarate + L-tyrosine zwitterion <-> 3-(4-hydroxyphenyl)pyruvate + L-glutamate in the intracellular. L-tyrosine:2-oxoglutarate aminotransferase (EC 2.6.1.1, 2.6.1.5, 2.6.1.57, 2.6.1.9), encoded by TRIADDRAFT_35383 or TRIADDRAFT_51058 or TRIADDRAFT_63196.
- CO(2) + homogentisate <-> 3-(4-hydroxyphenyl)pyruvate + dioxygen in the intracellular. 4-Hydroxyphenylpyruvate:oxygen oxidoreductase (hydroxylating,decarboxylating) (EC 1.13.11.27), encoded by TRIADDRAFT_58263 or TRIADDRAFT_64341.
- 3-(4-hydroxyphenyl)pyruvate <-> 3-(4-hydroxyphenyl)pyruvate in the intracellular. 3-(4-Hydroxyphenyl)pyruvate keto-enol-isomerase (EC 5.3.2.1), encoded by TRIADDRAFT_53604.
- H(+) + H2O + dioxygen + L-tyrosine zwitterion <-> H(+) + NH4(+) + 3-(4-hydroxyphenyl)pyruvate + hydrogen peroxide in the intracellular. L-Tyrosine:oxygen oxidoreductase (deaminating) (EC 1.4.3.2), encoded by TRIADDRAFT_35383 or TRIADDRAFT_51058 or TRIADDRAFT_63196.
- pyruvate + L-tyrosine zwitterion <-> 3-(4-hydroxyphenyl)pyruvate + L-alanine zwitterion in the intracellular. L-tyrosine:pyruvate aminotransferase (EC 2.6.1.58), encoded by TRIADDRAFT_35383 or TRIADDRAFT_51058 or TRIADDRAFT_63196.
- H(+) + 4-maleylacetoacetate <-> homogentisate + dioxygen in the intracellular. Homogentisate:oxygen 1,2-oxidoreductase (decyclizing) (EC 1.13.11.5), encoded by TRIADDRAFT_56615.
- 3,4-dihydroxyphenylethyleneglycol + NAD(+) <-> H(+) + NADH(2-) + 3,4-dihydroxymandelaldehyde in the intracellular. 3,4-dihydroxyphenylethyleneglycol:NAD+ oxidoreductase (EC 1.1.1.1), encoded by TRIADDRAFT_29716 or TRIADDRAFT_55892.
- H(+) + L-dopa zwitterion <-> CO(2) + dopamine in the intracellular. 3,4-Dihydroxy-L-phenylalanine carboxy-lyase (EC 4.1.1.25, 4.1.1.28), encoded by TRIADDRAFT_21756.
- H(+) + L-tyrosine zwitterion <-> CO(2) + tyramine in the intracellular. L-tyrosine carboxy-lyase (tyramine-forming) (EC 4.1.1.25, 4.1.1.28), encoded by TRIADDRAFT_21756.
- H2O + 3-fumarylpyruvate <-> H(+) + pyruvate + fumarate(2-) in the intracellular. 3-fumarylpyruvate fumarylhydrolase (EC 3.7.1.-, 3.7.1.20, 3.7.1.5), encoded by TRIADDRAFT_51068.
- H2O + 4-fumarylacetoacetate(2-) <-> H(+) + acetoacetate + fumarate(2-) in the intracellular. 4-fumarylacetoacetate fumarylhydrolase (EC 3.7.1.2), encoded by TRIADDRAFT_49733.
- 4-maleylacetoacetate <-> 4-fumarylacetoacetate(2-) in the intracellular. 4-Maleylacetoacetate cis-trans-isomerase (EC 5.2.1.2), encoded by TRIADDRAFT_32265.
- H(+) + S-adenosyl-L-homocysteine + Hordenine <-> S-adenosyl-L-methionine + N-methyltyraminium in the intracellular. R03943 (EC 2.1.1.-), encoded by TRIADDRAFT_22960 or TRIADDRAFT_24037.

Genes: TRIADDRAFT_58263, TRIADDRAFT_64341, TRIADDRAFT_35383, TRIADDRAFT_51058, TRIADDRAFT_63196, TRIADDRAFT_29716, TRIADDRAFT_55892, TRIADDRAFT_21756, TRIADDRAFT_51068, TRIADDRAFT_32265, TRIADDRAFT_56615, TRIADDRAFT_53604, TRIADDRAFT_22960, TRIADDRAFT_24037, TRIADDRAFT_49733

Subsystem: Tyrosine metabolism